molybdenum cofactor biosynthesis in Psychrobacter glaciei
Subsystem of Psychrobacter_glaciei_S33_bc28_testmultiplegenomes (TheMEMOLab/SalmonMicrobialGenomeAtlas_SMGA), a genome-scale metabolic model of Psychrobacter glaciei. It holds 5 reactions and 5 genes.
The model file names no subsystems; reactions are grouped by the subsystem or pathway that their identifiers have in BiGG, VMH, KEGG or MetaCyc, so a group may be only a fragment of its pathway.

reaction | equation | compartment | EC | gene rule | PMID
adenylyl molybdopterin molybdate molybdate transferase AMP forming | H+ + Molybdate + 5'-O-{[({[(5aR,8R,9aR)-2-amino-4-oxo-6-sulfanyl-7-sulfido-3,5,5a,8,9a,10-hexahydro-4H-pyrano[3,2-g]pteridin-8-yl]methoxy}phosphinato)oxy]phosphinato}adenosine => H2O + AMP + Mo-molybdopterin | cytosol | 2.10.1.1 | Psychrobacter_glaciei_S33_bc28__testmultiplegenomes.RAST.CDS.2603 | -
adenylyltransferase and sulfurtransferase MOCS3 | Diphosphate + Carboxyadenylated-MPT-synthases => ATP + cpd27484 | cytosol | 2.7.7.80 | Psychrobacter_glaciei_S33_bc28__testmultiplegenomes.RAST.CDS.85 | -
thiocarboxylated molybdopterin synthase cyclic pyranopterin monophosphate sulfurtransferase | 2 cpd27484 + M02488 => H2O + 8-amino-2,12,12-trihydroxy-4,4a,5a,6,9,10,11,11a,12,12a-decahydro-[1,3,2]dioxaphosphinino[4',5':5,6]pyrano[3,2-g]pteridine 2-oxide + 2 Thiocarboxylated-MPT-synthases | cytosol | 2.8.1.12 | Psychrobacter_glaciei_S33_bc28__testmultiplegenomes.RAST.CDS.2609 | -
R_rxn45996 | H2O + (8S)-3',8-cyclo-7,8-dihydroguanosine 5'-triphosphate <=> Diphosphate + 8-amino-2,12,12-trihydroxy-4,4a,5a,6,9,10,11,11a,12,12a-decahydro-[1,3,2]dioxaphosphinino[4',5':5,6]pyrano[3,2-g]pteridine 2-oxide | cytosol | 4.6.1.17 | Psychrobacter_glaciei_S33_bc28__testmultiplegenomes.RAST.CDS.2607 | -
R_rxn45425 | S-Adenosyl-L-methionine + GTP + A(H2) <=> H+ + L-Methionine + 5'-Deoxyadenosine + an oxidized electron carrier + (8S)-3',8-cyclo-7,8-dihydroguanosine 5'-triphosphate | cytosol | 4.1.99.22 | Psychrobacter_glaciei_S33_bc28__testmultiplegenomes.RAST.CDS.2604 | -